# Biosynthesis of various plant secondary metabolites - Klebsiella ornithinolytica S12
KEGG pathway ron00999
Organism: Klebsiella ornithinolytica S12 (Prokaryotes > Bacteria > Enterobacteria > Klebsiella)
The steps and any description are KEGG's general ones. This genome's genes are matched to them by orthology.
Class: Metabolism > Biosynthesis of other secondary metabolites

Reactions:
* L-Methionine => S-Adenosyl-L-methionine. Orthophosphate + Diphosphate + S-Adenosyl-L-methionine <=> ATP + L-Methionine + H2O (R00177, EC 2.5.1.6). Catalysed by S-adenosylmethionine synthetase: TE10_23785.
* cis-beta-D-Glucosyl-2-hydroxycinnamate => cis-2-Hydroxycinnamate. cis-beta-D-Glucosyl-2-hydroxycinnamate + H2O <=> cis-2-Hydroxycinnamate + D-Glucose (R04998, EC 3.2.1.21). Catalysed by beta-glucosidase: TE10_12500, TE10_14305, TE10_19655.
* 3-Dehydroshikimate => 3,5-Dehydroshikimate. 3-Dehydroshikimate + NADP+ <=> 3,5-Dehydroshikimate + NADPH + H+ (R12885, EC 1.1.1.25). Catalysed by shikimate dehydrogenase: TE10_00015, TE10_03620.

Compounds on the reference map, across all species:
S-Adenosyl-L-methionine; Acetyl-CoA; Oxaloacetate; L-Aspartate; L-Methionine; Phosphoenolpyruvate; L-Tryptophan; L-Phenylalanine; L-Tyrosine; Malonyl-CoA; Anthranilate; Agmatine; p-Coumaroyl-CoA; Chorismate; Prephenate; Caffeoyl-CoA; Geranylgeranyl diphosphate; Feruloyl-CoA; trans-Cinnamate; trans,trans-Farnesyl diphosphate; Indole; Shikimate; Coniferyl alcohol; Squalene; Bergaptol; Xanthotoxol; (S)-2,3-Epoxysqualene; 1-O-Galloyl-beta-D-glucose; 3-(2-Hydroxyphenyl)propanoate; Gallate; Scopolin; Bergapten; Scopoletin; trans-2-Hydroxycinnamate; Xanthotoxin; Isopimpinellin; Dihydrocoumarin; 3-Dehydroshikimate; 5-Hydroxyxanthotoxin; Indoleglycerol phosphate; p-Coumaroylagmatine; Pentagalloylglucose; DIMBOA-glucoside; trans-beta-D-Glucosyl-2-hydroxycinnamate; Nicotianamine; (+)-Pinoresinol; cis-2-Hydroxycinnamate; cis-beta-D-Glucosyl-2-hydroxycinnamate; Coumarin; Zeaxanthin; Dronabinol; Cannabidiol; Gramine; Hordatine A; Hordatine B; Crocetin; Crocin; beta-Amyrin; Echinocystic acid; Ginsenoside Rg1; Quillaic acid; Angelicin; Esculetin; Fraxetin; Marmesin; Psoralen; Scoparone; Umbelliferone; Deoxypodophyllotoxin; Dihydroanhydropodorhizol; Lariciresinol; Matairesinol; Cannabidiolic acid; Podophyllotoxin; 3-Hydroxyindolin-2-one; Indolin-2-one; 2'-Deoxymugineic acid; 3''-Deamino-3''-oxonicotianamine; Mugineic acid; 3-Epihydroxymugineic acid; 3-Epihydroxy-2'-deoxymugineic acid; HBOA; DIBOA; DIBOA-glucoside; Picrocrocin; Safranal; Oleanolic acid; trans-Crocetin (beta-D-glucosyl) (beta-D-gentibiosyl) ester; TRIBOA-glucoside; Isoscopoletin; Osthenol; Demethylsuberosin; Secoisolariciresinol; Feruloylagmatine; (+)-Columbianetin; Crocetin dialdehyde; (3S)-3-Hydroxycyclocitral; Dammarenediol-II; beta-D-Glucosyl crocetin; Bis(beta-D-glucosyl) crocetin; beta-D-Gentiobiosyl crocetin; Cannabigerolate; 3,5,7-Trioxododecanoyl-CoA; 2,4-Dihydroxy-6-pentylbenzoate; (-)-Lariciresinol; (-)-Pinoresinol; (+)-Secoisolariciresinol; Ginsenoside Rb1; Protopanaxadiol; Protopanaxatriol; Ginsenoside Rd; Ginsenoside Rg3; Ginsenoside F2; Ginsenoside F1; beta-Citraurin; Bursehernin; (-)-5'-Demethylyatein; Pluviatolide; 6-Hydroxyferuloyl-CoA; 3-(Aminomethyl)indole; (1H-Indol-3-yl)-N-methylmethanamine; Delta9-Tetrahydrocannabinolate; Sideretin; 2,4-Dihydroxycinnamoyl-CoA; Ginsenoside C-K; (20S)-Ginsenoside Rh2; Ginsenoside Rh1; Bergamottin; Epoxybergamottin; 6',7'-Dihydroxybergamottin; 3,5-Dehydroshikimate; 5,8-Dihydroxypsoralen; 8-Hydroxybergapten; 6,7,8-Trihydroxycoumarin; Quillaic acid 3-O-beta-D-glucuronide; Quillaic acid 3-O-beta-D-galactosyl-1,2-beta-D-glucuronide; Quillaic acid 3-O-beta-D-xylosyl-1,3-(beta-D-galactosyl-1,2)-beta-D-glucuronide; Quillaic acid 3-O-alpha-L-rhamnosyl-1,3-(beta-D-galactosyl-1,2)-beta-D-glucuronide; Quillaic acid 3-O-beta-D-xylosyl-1,3-(beta-D-galactosyl-1,2)-beta-D-glucuronide-28-O-beta-D-fucoside; Quillaic acid 3-O-alpha-L-rhamnosyl-1,3-(beta-D-galactosyl-1,2)-beta-D-glucuronide-28-O-beta-D-fucoside; Quillaic acid 3-O-beta-D-xylosyl-1,3-(beta-D-galactosyl-1,2)-beta-D-glucuronide-28-O-alpha-L-rhamnosyl-1,2-beta-D-fucoside; Quillaic acid 3-O-alpha-L-rhamnosyl-1,3-(beta-D-galactosyl-1,2)-beta-D-glucuronide-28-O-alpha-L-rhamnosyl-1,2-beta-D-fucoside; Quillaic acid 3-O-beta-D-xylosyl-1,3-(beta-D-galactosyl-1,2)-beta-D-glucuronide-28-O-beta-D-xylosyl-1,4-alpha-L-rhamnosyl-1,2-beta-D-fucoside; Quillaic acid 3-O-alpha-L-rhamnosyl-1,3-(beta-D-galactosyl-1,2)-beta-D-glucuronide-28-O-beta-D-xylosyl-1,4-alpha-L-rhamnosyl-1,2-beta-D-fucoside; Quillaic acid 3-O-beta-D-xylosyl-1,3-(beta-D-galactosyl-1,2)-beta-D-glucuronide-28-O-beta-D-xylosyl-1,3-beta-D-xylosyl-1,4-alpha-L-rhamnosyl-1,2-beta-D-fucoside; Quillaic acid 3-O-alpha-L-rhamnosyl-1,3-(beta-D-galactosyl-1,2)-beta-D-glucuronide-28-O-beta-D-xylosyl-1,3-beta-D-xylosyl-1,4-alpha-L-rhamnosyl-1,2-beta-D-fucoside; Quillaic acid 3-O-beta-D-xylosyl-1,3-(beta-D-galactosyl-1,2)-beta-D-glucuronide-28-O-beta-D-apiosyl-1,3-beta-D-xylosyl-1,4-alpha-L-rhamnosyl-1,2-beta-D-fucoside; Quillaic acid 3-O-alpha-L-rhamnosyl-1,3-(beta-D-galactosyl-1,2)-beta-D-glucuronide-28-O-beta-D-apiosyl-1,3-beta-D-xylosyl-1,4-alpha-L-rhamnosyl-1,2-beta-D-fucoside; Quillaic acid 3-O-beta-D-xylosyl-1,3-(beta-D-galactosyl-1,2)-beta-D-glucuronide 28-O-beta-D-apiosyl-1,3-beta-D-xylosyl-1,4-(beta-D-glucosyl-1,3)-alpha-L-rhamnosyl-1,2-(alpha-L-rhamnosyl-1,3)-4-O-acetyl-beta-D-fucoside

Related pathways:
* Glycolysis / Gluconeogenesis; Citrate cycle (TCA cycle); Cysteine and methionine metabolism; Phenylalanine, tyrosine and tryptophan biosynthesis; Terpenoid backbone biosynthesis
